# Cyanoamino acid metabolism - Thermoanaerobacterium saccharolyticum
KEGG pathway tsh00460
Organism: Thermoanaerobacterium saccharolyticum (Prokaryotes > Bacteria > Clostridia > Thermoanaerobacterium)
The steps and any description are KEGG's general ones. This genome's genes are matched to them by orthology.
Class: Metabolism > Metabolism of other amino acids

Reactions
- L-Asparagine => L-Aspartate. L-Asparagine + H2O <=> L-Aspartate + Ammonia (R00485, EC 3.5.1.1). Catalysed by L-asparaginase: Tsac_2171.
- Dhurrin => (S)-4-Hydroxymandelonitrile. Dhurrin + H2O <=> (S)-4-Hydroxymandelonitrile + beta-D-Glucose (R10035, EC 3.2.1.21). Catalysed by beta-glucosidase: Tsac_0339, Tsac_2208.
- Glycine <=> L-Serine. 5,10-Methylenetetrahydrofolate + Glycine + H2O <=> Tetrahydrofolate + L-Serine (R00945, EC 2.1.2.1). Catalysed by glycine hydroxymethyltransferase: Tsac_1185.
- Prunasin => Mandelonitrile. Prunasin + H2O <=> Mandelonitrile + D-Glucose (R02558, EC 3.2.1.21). Catalysed by beta-glucosidase: Tsac_0339, Tsac_2208.
- Amygdalin => Prunasin. Prunasin + D-Glucose <=> Amygdalin + H2O (R02985, EC 3.2.1.21). Catalysed by beta-glucosidase: Tsac_0339, Tsac_2208.
- Lotaustralin => (2R)-2-Hydroxy-2-methylbutanenitrile. Lotaustralin + H2O <=> (2R)-2-Hydroxy-2-methylbutanenitrile + beta-D-Glucose (R10039, EC 3.2.1.21). Catalysed by beta-glucosidase: Tsac_0339, Tsac_2208.
- Linamarin => Acetone cyanohydrin. Linamarin + H2O <=> Acetone cyanohydrin + beta-D-Glucose (R10040, EC 3.2.1.21). Catalysed by beta-glucosidase: Tsac_0339, Tsac_2208.
